# Galactose metabolism - Agarivorans sediminis
KEGG pathway agz00052
Organism: Agarivorans sediminis (Prokaryotes > Bacteria > other Gammaproteobacteria > Agarivorans)
Derived from the reference map by orthology, which does not show that the pathway is active here.
Class: Metabolism > Carbohydrate metabolism

Galactose degradation, Leloir pathway, galactose => alpha-D-glucose-1P (module M00632, complete in this genome):
Step 1: D-Galactose <=> alpha-D-Galactose (R10619, EC 5.1.3.3). Catalysed by aldose 1-epimerase: galM (M0C34_01560).
Step 2: alpha-D-Galactose => alpha-D-Galactose 1-phosphate. ATP + alpha-D-Galactose <=> ADP + alpha-D-Galactose 1-phosphate (R01092, EC 2.7.1.6). Catalysed by galactokinase: galK (M0C34_07530).
Step 3: alpha-D-Galactose 1-phosphate + UDP-glucose <=> UDP-alpha-D-galactose + D-Glucose 1-phosphate. UDP-glucose + alpha-D-Galactose 1-phosphate <=> D-Glucose 1-phosphate + UDP-alpha-D-galactose (R00955, EC 2.7.7.12). Catalysed by UDPglucose--hexose-1-phosphate uridylyltransferase: M0C34_07525, M0C34_19720.
Step 4: UDP-alpha-D-galactose <=> UDP-glucose. UDP-glucose <=> UDP-alpha-D-galactose (R00291, EC 5.1.3.2). Catalysed by UDP-glucose 4-epimerase: galE (M0C34_07520), galE (M0C34_08005).

Further reactions:
* D-Tagatose 6-phosphate <=> D-Tagatose 1,6-bisphosphate. D-Tagatose 6-phosphate + ATP <=> D-Tagatose 1,6-bisphosphate + ADP (R03236, EC 2.7.1.11). Catalysed by 6-phosphofructokinase 1: pfkA (M0C34_11245).
* D-Tagatose 6-phosphate <=> D-Tagatose 1,6-bisphosphate. CTP + D-Tagatose 6-phosphate <=> CDP + D-Tagatose 1,6-bisphosphate (R03237, EC 2.7.1.11). Catalysed by 6-phosphofructokinase 1: pfkA.
* D-Tagatose 6-phosphate <=> D-Tagatose 1,6-bisphosphate. UTP + D-Tagatose 6-phosphate <=> UDP + D-Tagatose 1,6-bisphosphate (R03238, EC 2.7.1.11). Catalysed by 6-phosphofructokinase 1: pfkA.
* D-Tagatose 6-phosphate <=> D-Tagatose 1,6-bisphosphate. ITP + D-Tagatose 6-phosphate <=> IDP + D-Tagatose 1,6-bisphosphate (R03239, EC 2.7.1.11). Catalysed by 6-phosphofructokinase 1: pfkA.
* Lactose => alpha-D-Glucose + D-Galactose. Lactose + H2O <=> alpha-D-Glucose + D-Galactose (R01678, EC 3.2.1.23). Catalysed by beta-galactosidase: M0C34_06840.
* alpha-D-Glucose <=> alpha-D-Glucose 6-phosphate. ATP + alpha-D-Glucose <=> ADP + alpha-D-Glucose 6-phosphate (R01786, EC 2.7.1.2). Catalysed by glucokinase: M0C34_10905.
* Galactan => D-Galactose. Galactan + H2O <=> D-Galactose + Galactan (R01105, EC 3.2.1.23). Catalysed by beta-galactosidase: M0C34_06840.
* alpha-D-Galactosyl-(1->3)-1D-myo-inositol <=> D-Galactose + myo-Inositol. alpha-D-Galactosyl-(1->3)-1D-myo-inositol + H2O <=> myo-Inositol + D-Galactose (R01194, EC 3.2.1.22). Catalysed by alpha-galactosidase: M0C34_03990, M0C34_06845, M0C34_11130.
* Raffinose => Sucrose. Raffinose + H2O <=> D-Galactose + Sucrose (R01103, EC 3.2.1.22). Catalysed by alpha-galactosidase: M0C34_03990, M0C34_06845, M0C34_11130.
* Sucrose => D-Glucose + D-Fructose. Sucrose + H2O <=> D-Fructose + D-Glucose (R00801, EC 3.2.1.10, 3.2.1.20). Catalysed by oligo-1,6-glucosidase: M0C34_19325; alpha-glucosidase: malZ (M0C34_09415).
* Melibiose => D-Galactose + D-Glucose. Melibiose + H2O <=> D-Galactose + D-Glucose (R01101, EC 3.2.1.22). Catalysed by alpha-galactosidase: M0C34_03990, M0C34_06845, M0C34_11130.
* Stachyose => D-Galactose + Raffinose. Stachyose + H2O <=> Raffinose + D-Galactose (R03634, EC 3.2.1.22). Catalysed by alpha-galactosidase: M0C34_03990, M0C34_06845, M0C34_11130.
* D-Gal alpha 1->6D-Gal alpha 1->6D-Glucose => Melibiose + D-Galactose. D-Gal alpha 1->6D-Gal alpha 1->6D-Glucose + H2O <=> D-Galactose + Melibiose (R05549, EC 3.2.1.22). Catalysed by alpha-galactosidase: M0C34_03990, M0C34_06845, M0C34_11130.
* D-Glucose 1-phosphate <=> UDP-glucose. UTP + D-Glucose 1-phosphate <=> Diphosphate + UDP-glucose (R00289, EC 2.7.7.9). Catalysed by UTP--glucose-1-phosphate uridylyltransferase: galU (M0C34_06775), galU (M0C34_12805).
* D-Glucose 1-phosphate <=> alpha-D-Glucose 6-phosphate (R00959, EC 5.4.2.2). Catalysed by phosphoglucomutase: pgm (M0C34_09500).
* 3-beta-D-Galactosyl-sn-glycerol <=> Glycerol + D-Galactose. 3-beta-D-Galactosyl-sn-glycerol + H2O <=> D-Galactose + Glycerol (R01104, EC 3.2.1.22). Catalysed by alpha-galactosidase: M0C34_03990, M0C34_06845, M0C34_11130.
* Epimelibiose <=> D-Mannose + D-Galactose. Epimelibiose + H2O <=> D-Mannose + D-Galactose (R01329, EC 3.2.1.22). Catalysed by alpha-galactosidase: M0C34_03990, M0C34_06845, M0C34_11130.
* Melibiitol <=> D-Sorbitol + D-Galactose. Melibiitol + H2O <=> D-Sorbitol + D-Galactose (R02926, EC 3.2.1.22). Catalysed by alpha-galactosidase: M0C34_03990, M0C34_06845, M0C34_11130.

Modules complete in this genome:
* Galactose degradation, Leloir pathway, galactose => alpha-D-glucose-1P (M00632)
* UDP-Gal biosynthesis, Gal => UDP-Gal (M00554)
